# Cytoskeleton organisation > actin and tubulin folding > post-CCT Tubulin folding pathway

Organism: Setaria italica
Source: MapMan bin assignment (PLAZA 5.0)

Cytoskeleton organisation > actin and tubulin folding > post-CCT Tubulin folding pathway > TFC tubulin folding cofactors (7):
- Seita.3G002000
- Seita.1G365100
- Seita.9G575400
- Seita.1G193900
- Seita.3G070300
- Seita.9G197000
- Seita.1G194300

Cytoskeleton organisation > actin and tubulin folding > post-CCT Tubulin folding pathway > tubulin folding cofactor (ARL2) (1):
- Seita.3G401600

Identifier: 20.3.3
Parent bin: Cytoskeleton organisation > actin and tubulin folding
Child terms with annotated genes: Cytoskeleton organisation > actin and tubulin folding > post-CCT Tubulin folding pathway > TFC tubulin folding cofactors (7); Cytoskeleton organisation > actin and tubulin folding > post-CCT Tubulin folding pathway > tubulin folding cofactor (ARL2) (1)
